Cell cycle - Caulobacter - Aestuarium zhoushanense
KEGG pathway rbz04112
Organism: Aestuarium zhoushanense (Prokaryotes > Bacteria > Alphaproteobacteria > Aestuarium)
Genes are placed on KEGG's reference pathway by orthology. The organism may not use every step.
Class: Cellular Processes > Cell growth and death

Cell cycle progression of Caulobacter crescentus is implemented by an elaborate transcriptional regulatory network. During the life cycle, Caulobacter divides asymmetrically producing two distinct cell types with specialized development programs. The sessile stalked cell immediately initiates a new round of division cycle, whereas the motile swarmer cell remains in the G1 phase for a defined interval before differentiating into the stalked cell and entering into the S phase. The division process is centered around three master regulator proteins, DnaA, GcrA, and CtrA. DnaA and GcrA together drive the synthesis of proteins needed to complete DNA replication. CtrA controls the transcription of a diverse group of genes, which are required for essential morphological, metabolic, and cell cycle events.

## Interactions and regulation (reference wiring, genes placed by orthology)
- Key: -> activation, -| inhibition, => induced expression, =| repressed expression, --- binding, -+- dissociation, ..> indirect effect, -/- lost interaction, ... state change.
- B9057_00005 [dnaA] => B9057_08610 [dnaB]
- B9057_06635 [cckA] -> B9057_06755 [chpT] (phosphorylation)
- B9057_06755 [chpT] -> B9057_06595 [ctrA] (phosphorylation)
- B9057_06595 [ctrA] => B9057_09195 [ftsQ]; B9057_09185 [ftsZ]; B9057_09190 [ftsA]; B9057_09225 [ftsW]; B9057_09220 [murG]; B9057_13085 [ccrM]; B9057_04670 [pleD]
- B9057_07895 [lon] -| B9057_13085 [ccrM]
- the complex of clpP + B9057_10180 [clpX] -| B9057_06595 [ctrA]

## Genes
- B9057_07895: endopeptidase La [K01338; EC 3.4.21.53]
- clpP (B9057_10185): ATP-dependent Clp protease proteolytic subunit [K01358; EC 3.4.21.92]
- B9057_00005: chromosomal replication initiation protein DnaA [K02313]
- B9057_08610: replicative DNA helicase [K02314; EC 5.6.2.3]
- B9057_04670: hypothetical protein [K02488; EC 2.7.7.65]
- B9057_09220: UDP-N-acetylglucosamine--N-acetylmuramyl-(pentapeptide) pyrophosphoryl-undecaprenol N-acetylglucosamine transferase [K02563; EC 2.4.1.227]
- B9057_09185: cell division protein FtsZ [K03531]
- B9057_10180: ATP-dependent protease ATP-binding subunit ClpX [K03544]
- B9057_09225: putative lipid II flippase FtsW [K03588; EC 2.4.99.28]
- B9057_09195: cell division protein FtsQ [K03589]
- B9057_09190: cell division protein FtsA [K03590]
- B9057_06545: RIP metalloprotease RseP [K11749; EC 3.4.24.-]
- B9057_13085: modification methylase [K13581; EC 2.1.1.72]
- B9057_06595: DNA-binding response regulator [K13584]
- B9057_06635: hypothetical protein [K13587; EC 2.7.13.3]
- B9057_06755: hypothetical protein [K13588]
